TRNA-queuosine biosynthesis in Gelidibacter algens

Class: tRNA modification. Proteins placed by automatic annotation (unreviewed entries).

Member: tRNA-guanosine(34) preQ1 transglycosylase (EC 2.4.2.29). Genes: tgt (LX77_03583, A0A1A7QYY1)
  7-aminomethyl-7-carbaguanine + guanosine(34) in tRNA = 7-aminomethyl-7-carbaguanosine(34) in tRNA + guanine [RHEA:24104]
Member: S-adenosylmethionine:tRNA ribosyltransferase-isomerase (EC 2.4.99.17). Genes: queA (LX77_02461, A0A1A7R057)
  7-aminomethyl-7-carbaguanosine(34) in tRNA + S-adenosyl-L-methionine = epoxyqueuosine(34) in tRNA + adenine + L-methionine + 2 H(+) [RHEA:32155]
Member: epoxyqueuosine reductase (EC 1.17.99.6). Genes: queG (LX77_02218, A0A1A7R1J8)
  epoxyqueuosine(34) in tRNA + AH2 = queuosine(34) in tRNA + A + H2O [RHEA:32159]
